# BnaC09g37870D targets

Organism: Brassica napus
Source: PlantRegMap
Method: promoter motif matches that lie in conserved elements or pass the FunTFBS conservation filter

Targets with a functional binding site (FunTFBS) (1065):
BnaC02g35340D, BnaC05g15810D, BnaCnng35050D, BnaA06g01690D, BnaA03g07140D, BnaAnng06290D, BnaA05g03660D, BnaC03g02990D, BnaCnng50520D, BnaA03g26360D, BnaC06g41080D, BnaA09g36180D, BnaA01g33030D, BnaA09g53580D, BnaA10g23260D, BnaCnng00390D, BNAC03G49810D, BnaC04g52130D, BnaC08g19110D, BnaC06g36930D, BnaC02g21550D, BnaC05g25940D, BnaC03g60380D, BnaC01g20030D, BnaA05g35240D,
BnaA01g07670D, BnaC03g09580D, BnaA03g55920D, BnaC04g51050D, BnaC07g34410D, BnaC01g25200D, BnaA04g28760D, BnaC05g43460D, BnaA09g19120D, BnaC03g48580D, BnaCnng37410D, BnaC08g49420D, BnaA02g07720D, BnaC08g06160D, BnaC02g02720D, BnaA06g27560D, BnaAnng02730D, BnaC04g23270D, BnaA10g10820D, BnaC04g12810D, BnaC04g11540D, BnaCnng61980D, BnaCnng39990D, BnaA07g17610D, BnaA03g21810D,
BnaA01g01580D, BnaA04g06670D, BnaA07g12700D, BnaC05g03320D, BnaC04g46070D, BnaC02g33420D, BnaA07g28110D, BnaC09g21950D, BnaA07g38100D, BnaA02g29450D, BnaC03g34800D, BnaC06g38320D, BnaA09g44080D, BnaA10g23360D, BnaA09g14160D, BnaA03g07070D, BnaC08g46980D, BnaCnng20100D, BnaA09g45770D, BnaA10g27280D, BnaC07g17850D, BnaA03g34850D, BnaC01g18350D, BnaA03g22670D, BnaA05g07620D,
BnaC02g44400D, BnaA02g07710D, BNAC05G02940D, BnaA07g02120D, BnaA04g17340D, BnaC04g22160D, BnaA07g35480D, BnaA02g21940D, BnaC08g35140D, BnaC03g30610D, BnaC06g14230D, BnaA09g04560D, BnaC04g17370D, BnaC02g01110D, BnaC09g33290D, BnaC05g15010D, BnaA07g19940D, BnaA07g16150D, BnaC03g10810D, BnaC08g44720D, BnaC08g16510D, BnaA01g29550D, BnaC01g18280D, BnaA03g03220D, BnaC08g19480D,
BnaC04g00430D, BnaC06g16580D, BnaA07g36190D, BnaC03g40930D, BnaC09g50430D, BnaA03g56090D, BnaA04g01910D, BnaC04g50760D, BnaA01g27350D, BnaC03g18480D, BnaC09g03600D, BnaA04g13960D, BnaA08g13900D, BnaC02g31180D, BnaC01g17150D, BnaC06g36870D, BnaC08g27560D, BnaC09g39370D, BnaC06g01650D, BnaA08g15500D, BnaA10g03070D, BnaC03g51120D, BnaA09g32880D, BnaA06g23030D, BnaC03g03500D,
BnaC05g29830D, BnaA03g02410D, BnaC09g33230D, BnaA03g09590D, BnaA01g25840D, BNAA09G30410D, BnaC03g02010D, BnaAnng25350D, BnaC02g46190D, BnaC09g47790D, BnaAnng26980D, BnaA09g08490D, BnaA04g07440D, BnaA02g07730D, BnaA03g33800D, BnaA08g15030D, BnaA05g17380D, BnaA03g32480D, BnaA02g28160D, BnaAnng12650D, BnaC06g29480D, BnaA09g56810D, BnaC07g27860D, BnaA02g19940D, BnaC02g43220D,
BnaA01g26640D, BnaA03g41490D, BnaC03g27370D, BnaA04g18800D, BnaC07g26120D, BnaC07g15610D, BnaC01g33380D, BnaCnng16180D, BnaA09g44550D, BnaA07g35030D, BnaC04g38090D, BnaC06g43900D, BnaC06g18910D, BnaC09g26760D, BnaC02g15840D, BNAC06G05880D, BnaC07g21800D, BnaC03g02510D, BnaA10g12150D, BnaA01g29500D, BnaC08g43010D, BnaA10g25180D, BnaA07g19650D, BnaC03g15050D, BnaA01g15390D,
BnaC05g27400D, BnaA05g00820D, BnaC05g29370D, BnaA08g15770D, BnaC07g36220D, BnaA10g17320D, BnaC09g19270D, BnaC06g07550D, BnaA04g28750D, BnaA10g11890D, BnaC09g24760D, BnaC04g22780D, BnaC07g37460D, BnaC01g36440D, BnaC03g13020D, BnaC06g29880D, BnaA06g12670D, BnaA09g02400D, BnaC03g01740D, BnaA01g06400D, BnaC08g38820D, BnaC09g47460D, BnaC07g39400D, BnaCnng49160D, BnaC08g46570D,
BnaA03g08480D, BnaC09g10730D, BnaC03g68250D, BnaC03g38350D, BnaC02g15640D, BnaC03g67010D, BnaC04g33750D, BnaAnng16570D, BnaC02g02730D, BnaC03g22870D, BnaC03g08950D, BnaA05g21980D, BnaC08g19590D, BnaA03g39760D, BnaA04g07390D, BnaA07g08800D, BnaA04g22350D, BnaA04g27400D, BnaC01g13620D, BnaA02g17350D, BnaC07g49060D, BnaC05g39470D, BnaC03g70010D, BnaA06g33880D, BNACNNG34710D,
BnaC02g47120D, BnaA04g22840D, BnaC03g09070D, BnaC03g52690D, BnaA10g19200D, BnaC06g31050D, BnaC07g35020D, BnaA01g20770D, BnaC03g56280D, BnaC05g44670D, BnaC06g15500D, BnaC07g27850D, BnaA01g24250D, BnaC03g73230D, BnaA10g14330D, BnaC06g39970D, BnaA06g38260D, BnaC02g45720D, BnaA02g20790D, BnaC05g05080D, BnaC03g07200D, BnaC05g07230D, BnaA05g06070D, BnaA08g13270D, BnaA03g03250D,
BnaC02g34430D, BnaA06g32520D, BnaC08g07950D, BnaA01g01590D, BnaC01g04280D, BnaA07g18630D, BnaCnng18380D, BnaC07g33540D, BnaA04g03030D, BnaA03g47200D, BnaC02g28560D, BnaC03g10010D, BnaCnng06350D, BnaC08g37740D, BnaC04g53600D, BnaA06g36320D, BnaC03g13310D, BnaA03g04120D, BnaA06g11810D, BnaA07g21680D, BnaA01g04620D, BnaAnng01690D, BnaAnng05730D, BnaC07g39630D, BnaA09g53560D,
BnaA07g20520D, BnaC01g21340D, BnaA09g26520D, BnaC02g06870D, BnaC03g77680D, BnaC05g29840D, BnaCnng67450D, BnaCnng10080D, BnaC08g01500D, BnaA03g51220D, BnaAnng21680D, BnaA05g25710D, BnaC08g29000D, BnaC05g46420D, BnaC01g33510D, BnaC04g12380D, BnaA09g49550D, BnaA09g17920D, BnaA09g09010D, BnaC07g28480D, BnaA03g29540D, BnaA02g29820D, BnaA07g23380D, BnaA07g27710D, BnaA06g27100D,
BnaC08g44150D, BnaC06g32130D, BnaA10g27470D, BnaC06g05640D, BnaA03g49540D, BnaA04g29470D, BnaC05g08720D, BnaC06g15890D, BnaA02g21980D, BnaC06g26350D, BnaA02g01350D, BnaA09g31700D, BnaA06g14430D, BnaA01g01010D, BnaA06g11800D, BnaA07g30450D, BnaA06g28120D, BnaA06g13900D, BnaA05g10860D, BNAA01G27880D, BnaA01g00340D, BnaA07g25870D, BnaA10g03080D, BnaC03g04640D, BnaC02g15020D,
BnaAnng12660D, BnaC09g45460D, BnaAnng00940D, BnaC02g43610D, BnaC04g46650D, BnaC07g20420D, BnaA04g12610D, BnaA06g04360D, BnaA10g23620D, BnaC09g43770D, BnaAnng12510D, BnaA04g05680D, BnaC07g12700D, BnaC02g04620D, BnaC04g11520D, BnaAnng02810D, BnaC07g03370D, BnaC09g52050D, BnaA06g08640D, BnaA06g07070D, BNAA10G17990D, BnaCnng20180D, BnaA08g25420D, BnaC06g42550D, BnaA02g03500D,
BnaC04g17710D, BnaA07g27920D, BnaAnng35630D, BnaC07g32770D, BnaC02g19160D, BnaA09g18910D, BnaA01g34570D, BnaC01g14720D, BnaA09g44520D, BnaA04g12530D, BnaC02g37190D, BnaA06g09230D, BnaCnng50980D, BnaC09g31440D, BnaA01g24190D, BnaA08g16270D, BnaA03g10610D, BnaA10g16510D, BnaA10g19250D, BnaA03g27280D, BnaA04g19080D, BnaA03g46980D, BnaA03g05830D, BnaC09g40350D, BnaC08g49830D,
BnaC09g33560D, BnaC01g36430D, BnaA01g31790D, BnaC04g55460D, BnaC04g08510D, BnaC03g60580D, BnaC08g37490D, BnaC09g45090D, BnaA01g18060D, BnaA02g10830D, BnaA03g31900D, BnaA03g03630D, BnaA05g16700D, BnaAnng39270D, BnaA04g02330D, BnaA07g36200D, BnaA09g56020D, BnaC07g44660D, BnaC03g54080D, BnaC08g37250D, BnaA05g10640D, BnaC03g05710D, BnaC07g23360D, BnaA10g23350D, BnaC08g20570D,
BnaCnng22780D, BnaC07g22390D, BnaCnng31680D, BnaC07g32160D, BnaC05g49390D, BnaC01g13490D, BnaA08g09120D, BnaC04g21160D, BnaA02g30310D, BnaC03g28900D, BnaC08g44870D, BnaA07g22690D, BnaC09g52040D, BNAC03G05210D, BnaA05g13700D, BnaA08g04730D, BnaA08g30810D, BnaC03g10020D, BnaA10g27650D, BnaUnng03300D, BnaA08g25550D, BnaA09g43130D, BnaC02g36280D, BnaC02g36570D, BnaA10g03350D,
BnaC02g02210D, BNAC01G21240D, BNAA06G01310D, BnaC06g00650D, BnaC01g41640D, BnaC05g08710D, BnaCnng49560D, BnaA05g05090D, BnaC09g09790D, BnaA05g28820D, BnaC01g23240D, BnaA05g26700D, BnaA06g24990D, BnaCnng43280D, BnaC02g09920D, BnaC09g16200D, BNAA09G42830D, BnaA07g29030D, BnaC09g49790D, BnaC05g15320D, BnaA09g44510D, BnaC01g11810D, BnaA03g28530D, BnaC01g11880D, BnaA03g51710D,
BnaA06g34100D, BnaC01g42400D, BnaC06g36330D, BnaC01g40200D, BnaC09g02020D, BnaCnng31980D, BnaC08g20790D, BnaA04g26300D, BnaC04g24510D, BnaA06g04730D, BnaA10g22920D, BnaC08g42320D, BnaC08g37750D, BnaC09g33220D, BnaCnng71370D, BnaA03g32180D, BnaC01g36040D, BnaA03g07040D, BnaA08g02200D, BnaAnng27060D, BnaC04g46640D, BnaA03g11920D, BnaC02g34170D, BnaC06g21040D, BnaAnng34580D,
BnaCnng39960D, BnaA03g41690D, BnaA05g16990D, BnaC09g22540D, BnaC06g40410D, BnaC05g30460D, BnaAnng22800D, BnaA10g19710D, BnaCnng05940D, BnaA10g15380D, BnaA09g13430D, BNAC06G30550D, BnaC05g13640D, BnaC09g06170D, BnaA01g18030D, BnaC03g61880D, BnaCnng19450D, BnaA03g43840D, BnaA07g19660D, BnaC09g10340D, BnaA03g50800D, BnaC05g39630D, BnaA02g15280D, BnaA07g11860D, BnaCnng66390D,
BnaA06g25250D, BnaA03g58170D, BnaA01g32110D, BnaA10g04540D, BnaC06g10570D, BnaC07g24220D, BnaA03g30490D, BNAA07G00530D, BnaC09g52430D, BnaA09g40720D, BnaA08g20820D, BnaC03g41760D, BnaA05g37480D, BnaA01g01930D, BnaCnng57520D, BnaC08g36980D, BnaA03g26840D, BnaC04g43010D, BnaC01g01900D, BnaC02g00300D, BnaA03g01440D, BnaC07g39990D, BnaC06g29980D, BnaC01g25410D, BnaA05g01620D,
BnaC05g44870D, BnaA06g01780D, BnaA06g32180D, BnaCnng43250D, BnaA08g01490D, BnaA01g17960D, BnaC04g09600D, BnaC08g12820D, BnaA03g34440D, BnaC03g33960D, BnaC02g43230D, BnaC06g11070D, BnaA09g02000D, BnaAnng05900D, BnaA02g32890D, BnaCnng75320D, BnaA10g22910D, BnaC03g73560D, BnaAnng37020D, BnaA06g36860D, BnaA03g55720D, BNAC03G52330D, BnaC03g12880D, BNACNNG41560D, BnaAnng25340D,
BnaC07g40180D, BnaA06g13910D, BnaA08g17250D, BnaA09g44420D, BnaC09g15730D, BnaC05g10140D, BnaCnng59380D, BnaC09g21060D, BnaC03g10340D, BnaA01g14200D, BnaC02g06880D, BnaC04g16220D, BnaA05g03670D, BnaA01g10630D, BnaC04g00470D, BnaA05g30300D, BnaA08g10290D, BnaC07g19570D, BnaA03g58160D, BnaC03g34810D, BnaC09g45450D, BnaC02g47110D, BnaC02g23590D, BnaC06g30560D, BnaA02g00830D,
BnaA05g26360D, BnaA03g16390D, BnaA01g14790D, BnaA08g23100D, BnaA06g05070D, BnaC03g01990D, BnaA01g01920D, BnaC02g23260D, BnaA06g08480D, BnaAnng27950D, BnaC04g46110D, BnaUnng03310D, BNAA05G26800D, BnaC05g51430D, BnaA09g43400D, BnaC03g42340D, BnaC05g15950D, BnaC08g36110D, BnaCnng23730D, BnaA09g06780D, BnaC09g07720D, BnaC08g31350D, BnaA01g08640D, BnaC08g10540D, BnaC06g29780D,
BnaC04g25280D, BnaA10g23340D, BnaC09g37300D, BnaA05g27190D, BnaC02g22010D, BnaA07g18470D, BnaC09g41200D, BnaAnng16460D, BnaC03g62190D, BnaC01g28610D, BnaC07g33530D, BnaA04g12850D, BnaA09g31400D, BnaC06g31060D, BnaA07g28680D, BnaC07g49550D, BnaC01g00880D, BnaA02g01330D, BnaC08g29850D, BnaC07g20630D, BnaA10g13190D, BnaC04g24540D, BnaA07g16560D, BnaCnng31760D, BnaC07g44630D,
BnaC01g36000D, BnaA08g13300D, BnaC07g22030D, BnaC03g08940D, BnaA07g21840D, BnaA09g44990D, BnaC07g08590D, BnaC04g40960D, BnaC03g57660D, BnaCnng18390D, BnaA07g11190D, BnaA07g18310D, BnaA03g07060D, BnaC03g37480D, BnaA03g43340D, BnaC08g03860D, BnaC03g13300D, BnaA07g29620D, BnaA09g28180D, BnaA10g05180D, BnaA07g04230D, BnaC03g42240D, BnaC07g19040D, BnaA03g16850D, BnaC06g18700D,
BnaA04g13490D, BnaA02g25950D, BnaA06g32530D, BnaA04g27320D, BnaC05g44930D, BnaC07g19740D, BnaC03g04680D, BnaC01g08430D, BnaA04g12620D, BnaC04g53730D, BnaA09g45100D, BnaC03g18700D, BnaA09g22030D, BnaC06g00870D, BnaC08g24650D, BnaC02g03690D, BnaA05g16980D, BnaC06g19700D, BnaCnng12260D, BnaC02g32870D, BnaA06g34780D, BnaCnng21580D, BnaA01g33650D, BnaA06g26260D, BnaC05g05180D,
BnaC03g56270D, BnaC02g40890D, BnaA09g47800D, BnaC06g35290D, BnaA09g02560D, BnaC04g09380D, BnaC06g35710D, BnaC03g01650D, BnaA03g17740D, BnaC03g04470D, BnaC07g35790D, BnaC07g30720D, BnaC04g55770D, BnaA03g51910D, BnaC09g21610D, BnaA03g12630D, BnaC07g05020D, BnaC03g66000D, BnaC08g28000D, BnaA05g08960D, BnaA05g36200D, BnaUnng02890D, BnaC04g45880D, BnaA09g33860D, BnaA08g21810D,
BnaC02g01350D, BnaC06g25500D, BnaC03g66050D, BnaC09g48000D, BnaC08g19210D, BnaA03g01310D, BnaA05g21160D, BnaC01g33020D, BnaC01g26940D, BnaA06g11020D, BnaA01g03050D, BnaCnng32180D, BnaC02g41820D, BnaC02g20460D, BnaC05g06090D, BnaA07g34350D, BnaC04g21140D, BnaC07g00150D, BnaA08g28950D, BnaC02g19150D, BnaC06g31170D, BnaA03g01850D, BnaC03g68150D, BNAA04G00480D, BnaC03g04330D,
BnaC05g37640D, BnaA01g19090D, BnaC03g37640D, BnaC08g08040D, BnaC07g11450D, BnaC03g32280D, BnaAnng06280D, BnaC05g13650D, BnaCnng00660D, BnaA07g11250D, BnaA06g07060D, BnaA09g37270D, BnaCnng03810D, BnaA07g09190D, BnaC05g36520D, BnaA05g07120D, BnaC03g59590D, BnaC05g18000D, BnaA04g11060D, BnaA02g31120D, BnaA10g10830D, BnaCnng00280D, BnaC05g38040D, BnaCnng58630D, BnaC05g25930D,
BnaC03g09060D, BnaA03g09800D, BnaAnng09030D, BnaA03g12510D, BnaA04g02800D, BnaAnng20290D, BnaA09g52390D, BnaCnng03200D, BnaA07g29860D, BnaA06g19730D, BnaC01g30750D, BnaA06g06660D, BnaC05g42120D, BnaCnng59550D, BnaA07g38360D, BnaA10g02130D, BnaC03g34330D, BnaA10g11870D, BnaA07g27930D, BnaC05g00610D, BnaC07g20430D, BnaC03g39030D, BnaC02g42370D, BnaC08g04630D, BnaA03g16840D,
BnaA01g26190D, BnaC02g48200D, BnaA06g14970D, BnaC02g42730D, BnaC06g31260D, BnaC02g37890D, BnaAnng29510D, BnaA05g29630D, BnaC03g17620D, BnaA01g05180D, BnaC01g26020D, BNAC06G27480D, BNAC02G23220D, BnaA03g16730D, BnaC02g48430D, BnaC01g07890D, BnaC06g22800D, BnaC06g07770D, BnaC02g05420D, BnaCnng03610D, BnaA03g23950D, BnaC09g02920D, BnaA02g14280D, BnaA05g28830D, BnaA09g40160D,
BnaC04g38740D, BnaA05g08240D, BnaA06g11720D, BnaC07g03360D, BnaC08g18230D, BnaA05g31830D, BnaC03g23560D, BnaC05g47210D, BNAC07G23150D, BnaA10g04740D, BnaCnng47820D, BnaA01g30410D, BnaC05g13840D, BnaA02g09980D, BnaC07g22060D, BnaA05g25360D, BnaA09g42670D, BnaC03g24990D, BnaC01g34810D, BnaA05g32950D, BnaCnng05930D, BnaA02g33630D, BnaA09g54920D, BnaC07g21860D, BnaC09g21730D,
BnaA09g45000D, BnaC09g19710D, BnaC07g03610D, BnaC04g44010D, BnaA06g28830D, BNAC01G34970D, BnaAnng22790D, BnaA09g13010D, BnaA02g07020D, BnaC09g47990D, BnaAnng30700D, BnaA10g23220D, BnaA01g00890D, BnaC09g47450D, BnaC04g40120D, BnaA02g05110D, BnaCnng17150D, BnaA09g44350D, BnaA07g02820D, BnaC05g50990D, BnaC01g10090D, BnaC04g00560D, BnaC09g47830D, BnaAnng16350D, BnaC05g02950D,
BnaA08g16260D, BnaA02g33920D, BnaC02g09460D, BnaA03g29550D, BnaA06g20940D, BnaCnng35330D, BnaA07g23860D, BnaC03g31100D, BnaA09g25210D, BnaC08g30510D, BnaC01g16960D, BnaA06g28820D, BnaC07g03810D, BnaC02g05430D, BnaC06g17240D, BnaC07g10330D, BnaC04g23500D, BnaC09g46960D, BnaAnng16840D, BnaA07g06450D, BnaC08g44740D, BNAC06G18900D, BnaC03g11480D, BnaA10g27050D, BnaCnng74670D,
BnaUnng01520D, BnaA03g02930D, BnaC07g07620D, BnaC02g02000D, BnaC05g15330D, BnaC01g31190D, BnaA10g21240D, BnaA03g58610D, BnaA02g07030D, BnaA01g20500D, BnaA02g28190D, BnaC01g38590D, BnaC01g28180D, BnaC04g28230D, BnaC08g36900D, BnaA04g19630D, BnaC06g41300D, BnaC06g20320D, BnaC03g59820D, BnaC03g37470D, BnaA08g17240D, BnaC06g29790D, BnaC07g22050D, BnaC07g01480D, BnaC02g42380D,
BnaA07g20040D, BnaC09g23890D, BnaC02g24320D, BnaUnng01930D, BnaC09g39960D, BnaC08g26280D, BnaC09g45810D, BnaA06g27340D, BnaA10g14340D, BNAC07G21850D, BnaA02g14770D, BnaC04g21190D, BnaA05g16720D, BnaC03g49970D, BnaC06g20640D, BnaA02g08520D, BnaA06g36030D, BnaA05g06940D, BnaC08g34900D, BnaC06g33200D, BnaC06g28090D, BnaC02g00290D, BnaA01g33520D, BnaA01g28930D, BnaA03g03050D,
BnaC03g48390D, BnaC03g57420D, BnaCnng69740D, BnaC08g38900D, BNACNNG68240D, BnaC09g04330D, BnaC06g26360D, BnaC06g34690D, BnaC05g14870D, BnaA09g28170D, BnaA05g26690D, BnaC04g49700D, BnaA07g00540D, BnaC05g10220D, BnaC09g25330D, BnaA03g28620D, BnaA10g02460D, BnaA10g19990D, BnaAnng16560D, BnaCnng00140D, BnaCnng42240D, BnaAnng03000D, BnaAnng16470D, BnaC08g01490D, BnaA04g03380D,
BnaC05g48620D, BnaC03g66630D, BnaCnng72190D, BnaC01g03060D, BnaC03g28150D, BnaA02g14860D, BnaC03g15030D, BnaC04g07920D, BnaA03g10620D, BnaA02g11940D, BnaA09g32890D, BnaCnng19120D, BnaC04g12540D, BnaC05g29330D, BnaA09g35660D, BnaA03g01870D, BnaA07g04610D, BnaC05g52060D, BnaAnng09050D, BnaA06g18900D, BnaA01g02280D, BnaA09g56030D, BnaC04g11530D, BnaC09g29420D, BnaC01g38980D,
BnaC04g09260D, BnaC07g30800D, BnaA03g05310D, BnaC07g50980D, BnaA01g00330D, BnaA03g32190D, BnaC05g13560D, BnaC01g02040D, BnaA07g32410D, BnaA02g28850D, BnaCnng12250D, BnaA03g47710D, BnaA04g23490D, BnaC03g41890D, BnaAnng04840D, BnaC04g42060D, BnaC02g09630D, BnaA10g14040D, BnaC09g28380D, BnaC06g26400D, BnaC03g41880D, BnaC05g12320D, BnaA07g36320D, BnaC06g01980D, BnaA09g42440D,
BnaA10g25170D, BnaC09g20360D, BnaA02g03260D, BnaA03g07050D, BnaC07g13530D, BnaC01g16700D, BnaAnng29160D, BnaA01g15810D, BnaC07g36400D, BnaA01g25830D, BnaC07g29320D, BnaA02g31670D, BnaA05g13690D, BnaC02g37900D, BnaA09g48750D, BnaC09g13490D, BnaC08g09120D, BnaA07g24360D, BnaC04g44720D, BnaA05g04840D, BnaC07g49070D, BnaC03g31790D, BnaC02g13280D, BnaA06g25520D, BnaC08g24870D,
BnaA06g10810D, BnaC03g03570D, BnaA08g16710D, BnaA02g16450D, BnaA06g33210D, BnaA03g57930D, BnaC01g17900D, BnaA03g01320D, BnaAnng25900D, BnaA07g04600D, BnaA03g23180D, BnaC09g24090D, BnaC03g34670D, BnaC01g31210D, BnaC06g32420D, BnaCnng41510D, BnaC01g44150D, BnaCnng03460D, BnaA06g12110D, BnaC05g13850D, BnaC04g09070D, BnaC07g25880D, BnaAnng08530D, BnaC02g05870D, BnaC07g43050D,
BnaC02g29130D, BnaC07g09540D, BnaAnng02460D, BnaA09g43440D, BnaA09g30480D, BnaC03g06840D, BnaC05g39110D, BnaC05g33090D, BnaCnng52100D, BnaA05g18360D, BnaA06g33910D, BnaC07g15130D, BnaCnng64390D, BnaC07g06700D, BnaAnng13410D
